Pathway: Ubiquinone and other terpenoid-quinone biosynthesis - Dickeya lacustris
KEGG pathway dlc00130
Organism: Dickeya lacustris (Prokaryotes > Bacteria > Enterobacteria > Dickeya)
Derived from the reference map by orthology, which does not show that the pathway is active here.
Class: Metabolism > Metabolism of cofactors and vitamins

[Menaquinone biosynthesis, chorismate (+ polyprenyl-PP) => menaquinol (module M00116, complete in this genome)]
(1) Chorismate <=> Isochorismate (R01717, EC 5.4.4.2). Catalysed by isochorismate synthase: O1Q98_05325; menaquinone-specific isochorismate synthase: menF (O1Q98_17440).
(2) Isochorismate => 2-Succinyl-5-enolpyruvyl-6-hydroxy-3-cyclohexene-1-carboxylate. Isochorismate + 2-Oxoglutarate <=> 2-Succinyl-5-enolpyruvyl-6-hydroxy-3-cyclohexene-1-carboxylate + CO2 (R08165, EC 2.2.1.9). Catalysed by 2-succinyl-5-enolpyruvyl-6-hydroxy-3-cyclohexene-1-carboxylate synthase: menD (O1Q98_17445).
(3) 2-Succinyl-5-enolpyruvyl-6-hydroxy-3-cyclohexene-1-carboxylate => (1R,6R)-6-Hydroxy-2-succinylcyclohexa-2,4-diene-1-carboxylate. 2-Succinyl-5-enolpyruvyl-6-hydroxy-3-cyclohexene-1-carboxylate <=> (1R,6R)-6-Hydroxy-2-succinylcyclohexa-2,4-diene-1-carboxylate + Pyruvate (R08166, EC 4.2.99.20). Catalysed by 2-succinyl-6-hydroxy-2,4-cyclohexadiene-1-carboxylate synthase: menH (O1Q98_17450).
(4) (1R,6R)-6-Hydroxy-2-succinylcyclohexa-2,4-diene-1-carboxylate => 2-Succinylbenzoate. 2-Succinylbenzoate + H2O <=> (1R,6R)-6-Hydroxy-2-succinylcyclohexa-2,4-diene-1-carboxylate (R04031, EC 4.2.1.113). Catalysed by o-succinylbenzoate synthase: menC (O1Q98_17460).
(5) 2-Succinylbenzoate => 2-Succinylbenzoyl-CoA. ATP + 2-Succinylbenzoate + CoA <=> AMP + Diphosphate + 2-Succinylbenzoyl-CoA (R04030, EC 6.2.1.26). Catalysed by o-succinylbenzoate---CoA ligase: menE (O1Q98_17465).
(6) 2-Succinylbenzoyl-CoA <=> 1,4-Dihydroxy-2-naphthoyl-CoA. 2-Succinylbenzoyl-CoA <=> 1,4-Dihydroxy-2-naphthoyl-CoA + H2O (R07263, EC 4.1.3.36). Catalysed by naphthoate synthase: menB (O1Q98_17455).
(7) 1,4-Dihydroxy-2-naphthoyl-CoA => 1,4-Dihydroxy-2-naphthoate. 1,4-Dihydroxy-2-naphthoyl-CoA + H2O <=> 1,4-Dihydroxy-2-naphthoate + CoA (R07262, EC 3.1.2.28). Catalysed by 1,4-dihydroxy-2-naphthoyl-CoA hydrolase: O1Q98_03990, O1Q98_05305.
(8) 1,4-Dihydroxy-2-naphthoate + all-trans-Polyprenyl diphosphate => Demethylmenaquinol. all-trans-Polyprenyl diphosphate + 1,4-Dihydroxy-2-naphthoate <=> Demethylmenaquinol + Diphosphate + CO2 (R10757, EC 2.5.1.74). Catalysed by 1,4-dihydroxy-2-naphthoate polyprenyltransferase: O1Q98_12535.
(9) Demethylmenaquinol => Menaquinol. Demethylmenaquinol + S-Adenosyl-L-methionine <=> Menaquinol + S-Adenosyl-L-homocysteine (R09736, EC 2.1.1.163). Catalysed by demethylmenaquinone methyltransferase / 2-methoxy-6-polyprenyl-1,4-benzoquinol methylase: ubiE (O1Q98_10475).

[Ubiquinone biosynthesis, prokaryotes, chorismate (+ polyprenyl-PP) => ubiquinol (module M00117, complete in this genome)]
(1) Chorismate <=> 4-Hydroxybenzoate. 4-Hydroxybenzoate + Pyruvate <=> Chorismate (R01302, EC 4.1.3.40). Catalysed by chorismate lyase: ubiC (O1Q98_08865).
(2) 4-Hydroxybenzoate + all-trans-Polyprenyl diphosphate => 4-Hydroxy-3-polyprenylbenzoate. all-trans-Polyprenyl diphosphate + 4-Hydroxybenzoate <=> 4-Hydroxy-3-polyprenylbenzoate + Diphosphate (R05000, EC 2.5.1.39). Catalysed by 4-hydroxybenzoate polyprenyltransferase: ubiA (O1Q98_08860).
(3) 4-Hydroxy-3-polyprenylbenzoate => 2-Polyprenylphenol. 2-Polyprenylphenol + CO2 <=> 4-Hydroxy-3-polyprenylbenzoate (R04985, EC 4.1.1.98). Catalysed by 4-hydroxy-3-polyprenylbenzoate decarboxylase: ubiD (O1Q98_10430); flavin prenyltransferase: O1Q98_05630.
(4) 2-Polyprenylphenol => 2-Polyprenyl-6-hydroxyphenol. 2-Polyprenylphenol + NADPH + H+ + Oxygen <=> 2-Polyprenyl-6-hydroxyphenol + NADP+ + H2O (R08768, EC 1.14.13.240). Catalysed by 2-polyprenylphenol 6-hydroxylase: ubiI (O1Q98_09115).
(5) 2-Polyprenyl-6-hydroxyphenol => 2-Polyprenyl-6-methoxyphenol. 2-Polyprenyl-6-hydroxyphenol + S-Adenosyl-L-methionine <=> 2-Polyprenyl-6-methoxyphenol + S-Adenosyl-L-homocysteine (R08769, EC 2.1.1.222). Catalysed by 2-polyprenyl-6-hydroxyphenyl methylase / 3-demethylubiquinone-9 3-methyltransferase: ubiG (O1Q98_17415).
(6) 2-Polyprenyl-6-methoxyphenol => 2-Methoxy-6-all-trans-polyprenyl-1,4-benzoquinol. 2-Polyprenyl-6-methoxyphenol + Oxygen <=> 2-Methoxy-6-all-trans-polyprenyl-1,4-benzoquinol + H2O (R12658, EC 1.14.13.-). Catalysed by 2-octaprenyl-6-methoxyphenol hydroxylase: ubiH (O1Q98_09110).
(7) 2-Methoxy-6-all-trans-polyprenyl-1,4-benzoquinol => 5-Methoxy-2-methyl-3-(all-trans-polyprenyl)benzene-1,4-diol. S-Adenosyl-L-methionine + 2-Methoxy-6-all-trans-polyprenyl-1,4-benzoquinol <=> S-Adenosyl-L-homocysteine + 5-Methoxy-2-methyl-3-(all-trans-polyprenyl)benzene-1,4-diol (R09737, EC 2.1.1.201). Catalysed by demethylmenaquinone methyltransferase / 2-methoxy-6-polyprenyl-1,4-benzoquinol methylase: ubiE.
(8) 5-Methoxy-2-methyl-3-(all-trans-polyprenyl)benzene-1,4-diol => 3-Demethylubiquinol. 5-Methoxy-2-methyl-3-(all-trans-polyprenyl)benzene-1,4-diol + Reduced acceptor + Oxygen <=> 3-Demethylubiquinol + Acceptor + H2O (R12067, EC 1.14.99.60). Catalysed by 3-demethoxyubiquinol 3-hydroxylase: ubiF (O1Q98_17810).
(9) 3-Demethylubiquinol => Ubiquinol. S-Adenosyl-L-methionine + 3-Demethylubiquinol <=> S-Adenosyl-L-homocysteine + Ubiquinol (R12657, EC 2.1.1.64). Catalysed by 2-polyprenyl-6-hydroxyphenyl methylase / 3-demethylubiquinone-9 3-methyltransferase: ubiG.

[Ubiquinone biosynthesis, O2-independent, prokaryotes, chorismate (+ polyprenyl-PP) => ubiquinol (module M00989, complete in this genome)]
(1) Chorismate <=> 4-Hydroxybenzoate. Reaction R01302 (ubiC), as in step 1 of module M00117.
(2) 4-Hydroxybenzoate + all-trans-Polyprenyl diphosphate => 4-Hydroxy-3-polyprenylbenzoate. Reaction R05000 (ubiA), as in step 2 of module M00117.
(3) 4-Hydroxy-3-polyprenylbenzoate => 2-Polyprenylphenol. Reaction R04985 (ubiD, O1Q98_05630), as in step 3 of module M00117.
(4) 2-Polyprenylphenol => 2-Polyprenyl-6-hydroxyphenol. 2-Polyprenylphenol + Prephenate + Acceptor <=> 2-Polyprenyl-6-hydroxyphenol + Phenylpyruvate + CO2 + Reduced acceptor (R13439, EC 1.97.1.15). Catalysed by 2-(all-trans-polyprenyl)phenol 6-hydroxylase (prephenate) UbiU: O1Q98_08400; 2-(all-trans-polyprenyl)phenol 6-hydroxylase (prephenate) UbiV: O1Q98_08405.
(5) 2-Polyprenyl-6-hydroxyphenol => 2-Polyprenyl-6-methoxyphenol. Reaction R08769 (ubiG), as in step 5 of module M00117.
(6) 2-Polyprenyl-6-methoxyphenol => 2-Methoxy-6-all-trans-polyprenyl-1,4-benzoquinol. 2-Polyprenyl-6-methoxyphenol + Prephenate + Acceptor <=> 2-Methoxy-6-all-trans-polyprenyl-1,4-benzoquinol + Phenylpyruvate + CO2 + Reduced acceptor (R13440, EC 1.97.1.15). Catalysed by 2-(all-trans-polyprenyl)phenol 6-hydroxylase (prephenate) UbiU: O1Q98_08400; 2-(all-trans-polyprenyl)phenol 6-hydroxylase (prephenate) UbiV: O1Q98_08405.
(7) 2-Methoxy-6-all-trans-polyprenyl-1,4-benzoquinol => 5-Methoxy-2-methyl-3-(all-trans-polyprenyl)benzene-1,4-diol. Reaction R09737 (ubiE), as in step 7 of module M00117.
(8) 5-Methoxy-2-methyl-3-(all-trans-polyprenyl)benzene-1,4-diol => 3-Demethylubiquinol. 5-Methoxy-2-methyl-3-(all-trans-polyprenyl)benzene-1,4-diol + Prephenate + Acceptor <=> 3-Demethylubiquinol + Phenylpyruvate + CO2 + Reduced acceptor (R13441, EC 1.97.1.15). Catalysed by 2-(all-trans-polyprenyl)phenol 6-hydroxylase (prephenate) UbiU: O1Q98_08400; 2-(all-trans-polyprenyl)phenol 6-hydroxylase (prephenate) UbiV: O1Q98_08405.
(9) 3-Demethylubiquinol => Ubiquinol. Reaction R12657 (ubiG), as in step 9 of module M00117.

[Further reactions]
  Phylloquinone => Phylloquinol. Phylloquinone + NADH + H+ <=> Phylloquinol + NAD+ (R03816, EC 1.6.5.2). Catalysed by NAD(P)H dehydrogenase (quinone): O1Q98_19585; NAD(P)H dehydrogenase (quinone): O1Q98_01655.
  Links 2-Polyprenyl-3-methyl-6-methoxy-1,4-benzoquinone and 2-Polyprenyl-3-methyl-5-hydroxy-6-methoxy-1,4-benzoquinone. 2-Polyprenyl-3-methyl-6-methoxy-1,4-benzoquinone + Reduced acceptor + Oxygen <=> 2-Polyprenyl-3-methyl-5-hydroxy-6-methoxy-1,4-benzoquinone + Acceptor + H2O (R08775, EC 1.14.13.-). Catalysed by 3-demethoxyubiquinol 3-hydroxylase: ubiF.
  Menaquinone => Menaquinol. Menaquinone + H+ + NADH <=> Menaquinol + NAD+ (R02964, EC 1.6.5.2). Catalysed by NAD(P)H dehydrogenase (quinone): O1Q98_19585; NAD(P)H dehydrogenase (quinone): O1Q98_01655.
  3-(4-Hydroxyphenyl)pyruvate => Homogentisate. 3-(4-Hydroxyphenyl)pyruvate + Oxygen <=> Homogentisate + CO2 (R02521, EC 1.13.11.27). Catalysed by 4-hydroxyphenylpyruvate dioxygenase: hppD (O1Q98_11795).
  2-Polyprenyl-6-methoxyphenol + Oxygen <=> 2-Polyprenyl-6-methoxy-1,4-benzoquinone + H2O (R08773, EC 1.14.13.-). Catalysed by 2-octaprenyl-6-methoxyphenol hydroxylase: ubiH.
  2-Polyprenyl-6-methoxy-1,4-benzoquinone + S-Adenosyl-L-methionine <=> 2-Polyprenyl-3-methyl-6-methoxy-1,4-benzoquinone + S-Adenosyl-L-homocysteine (R08774). Catalysed by demethylmenaquinone methyltransferase / 2-methoxy-6-polyprenyl-1,4-benzoquinol methylase: ubiE.

[Other genes on the map]
  O1Q98_08395: SCP2 domain-containing protein [K24843]

[Modules complete in this genome]
  Menaquinone biosynthesis, chorismate (+ polyprenyl-PP) => menaquinol (M00116)
  Ubiquinone biosynthesis, prokaryotes, chorismate (+ polyprenyl-PP) => ubiquinol (M00117)
  Ubiquinone biosynthesis, O2-independent, prokaryotes, chorismate (+ polyprenyl-PP) => ubiquinol (M00989)
